# DNA damage response > DNA damage sensing and signalling > DNA damage checkpoint activation > 9-1-1 DNA damage sensor complex > component HUS1

Organism: Digitaria exilis
Source: MapMan bin assignment (PLAZA 5.0)

Genes assigned to this bin (3):
- Dexi7A01G0013350
- DexiUA01G0003580
- Dexi7B01G0014140

Identifier: 14.1.3.2.3
Parent bin: DNA damage response > DNA damage sensing and signalling > DNA damage checkpoint activation > 9-1-1 DNA damage sensor complex
